Organism: Pediococcus claussenii ATCC BAA-344, genome GCF_000237995.1 (Bacilli); 1 of 2 orthologous groups of one pathway present.

- AsnB, Asparagine synthetase B (glutamine-hydrolyzing) (COG0367; EC 6.3.5.4): PECL_RS05610 (WP_014215627.1, 626 aa)
  L-aspartate + L-glutamine + ATP + H2O = L-asparagine + L-glutamate + AMP + diphosphate + H(+)
Not found in this genome: AsnA (COG2502)

Pathway or system: Asparagine biosynthesis.
